EMBL GEMs Desulfotomaculum arcticum DSM 17038: Carbohydrates and related molecules
Organism: Desulfotomaculum arcticum DSM 17038
4 reactions and 2 genes.
The model file names no subsystems; reactions are grouped by the subsystem or pathway that their identifiers have in BiGG, VMH, KEGG or MetaCyc, so a group may be only a fragment of its pathway.

1. Aldehyde dehydrogenase  propanal  NAD (ALDD3)
   H2O + Nicotinamide adenine dinucleotide + Propanal → 2 H+ + Nicotinamide adenine dinucleotide - reduced + Propionate (n-C3:0)  (cytosol)
   Genes: WP_092472119.1

2. Aldehyde dehydrogenase  aminoacetaldehyde  NAD (ALDD31_1)
   H2O + Nicotinamide adenine dinucleotide + Aminoacetaldehyde → Glycine + H+ + Nicotinamide adenine dinucleotide - reduced  (cytosol)
   Genes: WP_092472119.1

3. Glyoxalate carboligase (GLXCBL), EC 4.1.1.47
   2 Glyoxylate + H+ → CO2 + 2 Hydroxy 3 oxopropanoate  (cytosol)
   Genes: WP_092472036.1

4. 2 hydroxy 3 oxopropionate reductase  NAD (HOXPRx), EC 1.1.1, 1.1.1.60
   (R)-Glycerate + Nicotinamide adenine dinucleotide ⇌ H+ + Nicotinamide adenine dinucleotide - reduced + 2 Hydroxy 3 oxopropanoate  (cytosol)